Organism: Lotus japonicus
Source: MapMan bin assignment (MapMan store resource 543)

Genes assigned to this bin (3):
- lotjagi1g1v0393200
- lotjagi4g1v0301800
- lotjagi5g1v0065200

MapMan bin: Cell division > meiotic recombination > DNA strand exchange > RPA presynaptic filament assembly factor complex > component RPA2
Identifier: 13.3.4.4.2
Parent bin: Cell division > meiotic recombination > DNA strand exchange > RPA presynaptic filament assembly factor complex
